# Aminobenzoate degradation - Salinicoccus halodurans
KEGG pathway shv00627
Organism: Salinicoccus halodurans (Prokaryotes > Bacteria > Bacilli > Salinicoccus)
Projected from a reference pathway through KEGG orthologs, so not all of it need apply to this organism.
Class: Metabolism > Xenobiotics biodegradation and metabolism

## Reactions
  Benzoyl phosphate => Benzoate. Benzoyl phosphate + H2O <=> Benzoate + Orthophosphate (R01421, EC 3.6.1.7). Catalysed by acylphosphatase: AAT16_07725.
  Benzamide => Benzoate. Benzamide + H2O <=> Benzoate + Ammonia (R05590, EC 3.5.1.4). Catalysed by amidase: AAT16_00630, AAT16_11855.
